Starch and sucrose metabolism - Haliovirga abyssi
KEGG pathway haby00500
Organism: Haliovirga abyssi (Prokaryotes > Bacteria > Fusobacteriota > Haliovirga)
Genes are placed on KEGG's reference pathway by orthology. The organism may not use every step.
Class: Metabolism > Carbohydrate metabolism

Glycogen biosynthesis, glucose-1P => glycogen/starch (module M00854, complete in this genome):
1. D-Glucose 1-phosphate => UDP-glucose. UTP + D-Glucose 1-phosphate <=> Diphosphate + UDP-glucose (R00289, EC 2.7.7.9). Catalysed by UTP--glucose-1-phosphate uridylyltransferase: HLVA_12420.
2. UDP-glucose => Amylose. Reaction R00292. No gene is listed for this step.
3. From the substrate of step 1: D-Glucose 1-phosphate => ADP-glucose. ATP + D-Glucose 1-phosphate <=> Diphosphate + ADP-glucose (R00948, EC 2.7.7.27). Catalysed by glucose-1-phosphate adenylyltransferase: glgC_1 (HLVA_04350), glgC_2 (HLVA_04410).
4. ADP-glucose => Amylose. ADP-glucose + Amylose <=> ADP + Amylose (R02421, EC 2.4.1.21). Catalysed by starch synthase: glgA (HLVA_04420).
5. Amylose <=> Starch (R02110, EC 2.4.1.18). Catalysed by 1,4-alpha-glucan branching enzyme: glgB (HLVA_12090); 1,4-alpha-glucan branching enzyme: HLVA_04830.

Glycogen degradation, glycogen => glucose-6P (module M00855, complete in this genome):
1. Starch => D-Glucose 1-phosphate. Starch + Orthophosphate <=> Amylose + D-Glucose 1-phosphate (R02111, EC 2.4.1.1). Catalysed by glycogen phosphorylase: glgP (HLVA_13070); 4-alpha-glucanotransferase: HLVA_18780; pullulanase: HLVA_00150, HLVA_00270.
2. D-Glucose 1-phosphate <=> D-Glucose 6-phosphate (R08639, EC 5.4.2.2). Catalysed by phosphoglucomutase: HLVA_03330.

Further reactions:
- Starch => Maltodextrin. Starch + n H2O <=> (n+1) Maltodextrin (R11261, EC 3.2.1.68). Catalysed by isoamylase: HLVA_11730, glgX (HLVA_22090).
- D-Glucose => D-Glucose 6-phosphate. ATP + D-Glucose <=> ADP + D-Glucose 6-phosphate (R00299, EC 2.7.1.2). Catalysed by glucokinase: HLVA_04360.
- D-Glucose 6-phosphate <=> D-Fructose 6-phosphate (R00771, EC 5.3.1.9). Catalysed by glucose-6-phosphate isomerase: pgi (HLVA_20530).
- alpha,alpha-Trehalose => alpha,alpha'-Trehalose 6-phosphate. alpha,alpha-Trehalose + Protein N(pi)-phospho-L-histidine <=> alpha,alpha'-Trehalose 6-phosphate + Protein histidine (R02780, EC 2.7.1.201). Catalysed by sugar PTS system EIIA component: crr (HLVA_21500).
- alpha-Maltose 1-phosphate => Amylose. alpha-Maltose 1-phosphate + Amylose(n) <=> Orthophosphate + Amylose(n+2) (R09994, EC 2.4.99.16). Catalysed by starch synthase (maltosyl-transferring): HLVA_07410, HLVA_12840.
- 6-Phospho-beta-D-glucosyl-(1,4)-D-glucose => D-Glucose 6-phosphate + D-Glucose. 6-Phospho-beta-D-glucosyl-(1,4)-D-glucose + H2O <=> D-Glucose + D-Glucose 6-phosphate (R00839, EC 3.2.1.86). Catalysed by 6-phospho-beta-glucosidase: HLVA_21520.
- Starch <=> Dextrin + Maltose (R02112, EC 3.2.1.1, 3.2.1.133). Catalysed by alpha-amylase: HLVA_01910, HLVA_12300, HLVA_18440, HLVA_20010; cyclomaltodextrinase / maltogenic alpha-amylase / neopullulanase: HLVA_05100, HLVA_06750, HLVA_20300; maltose alpha-D-glucosyltransferase / alpha-amylase: HLVA_14320.
- Maltose => D-Glucose. Maltose + H2O <=> 2 D-Glucose (R00028, EC 3.2.1.20). Catalysed by alpha-glucosidase: HLVA_14530.
- Maltose <=> alpha,alpha-Trehalose (R01557, EC 5.4.99.16). Catalysed by maltose alpha-D-glucosyltransferase / alpha-amylase: HLVA_14320.
- Maltose => Maltose 6'-phosphate. Protein N(pi)-phospho-L-histidine + Maltose <=> Protein histidine + Maltose 6'-phosphate (R04111, EC 2.7.1.208). Catalysed by sugar PTS system EIIA component: crr.
- Maltose => D-Glucose + Amylose. Amylose + n D-Glucose <=> n Maltose (R05196, EC 2.4.1.25). Catalysed by 4-alpha-glucanotransferase: HLVA_18780.
- Dextrin => D-Glucose. Dextrin + H2O <=> D-Glucose + Dextrin (R01791, EC 3.2.1.10). Catalysed by oligo-1,6-glucosidase: HLVA_20800.
- Starch <=> Cyclomaltodextrin (R11260, EC 2.4.1.19). Catalysed by cyclomaltodextrin glucanotransferase: HLVA_18730.
- Cyclomaltodextrin => Maltodextrin. Cyclomaltodextrin + H2O <=> Maltodextrin (R03122, EC 3.2.1.54). Catalysed by cyclomaltodextrinase / maltogenic alpha-amylase / neopullulanase: HLVA_05100, HLVA_06750, HLVA_20300.
- Maltodextrin => Maltose. Maltodextrin + H2O <=> Maltose (R11262, EC 3.2.1.1, 3.2.1.133). Catalysed by alpha-amylase: HLVA_01910, HLVA_12300, HLVA_18440, HLVA_20010; cyclomaltodextrinase / maltogenic alpha-amylase / neopullulanase: HLVA_05100, HLVA_06750, HLVA_20300; maltose alpha-D-glucosyltransferase / alpha-amylase: HLVA_14320.
- Sucrose => D-Glucose + D-Fructose. Sucrose + H2O <=> D-Fructose + D-Glucose (R00801, EC 3.2.1.10, 3.2.1.20). Catalysed by oligo-1,6-glucosidase: HLVA_20800; alpha-glucosidase: HLVA_14530.
- D-Fructose => D-Fructose 6-phosphate. ATP + D-Fructose <=> ADP + D-Fructose 6-phosphate (R00760, EC 2.7.1.4). Catalysed by fructokinase: HLVA_07380.
- Sucrose => D-Fructose + Amylose. Sucrose + Amylose <=> D-Fructose + Amylose (R01823, EC 2.4.1.4). Catalysed by amylosucrase: HLVA_07390.
- Isomaltose => D-Glucose. Isomaltose + H2O <=> alpha-D-Glucose + D-Glucose (R01718, EC 3.2.1.10). Catalysed by oligo-1,6-glucosidase: HLVA_20800.

Modules complete in this genome:
- Glycogen degradation, glycogen => glucose-6P (M00855)
- Glycogen biosynthesis, glucose-1P => glycogen/starch (M00854)
